# Inositol phosphate metabolism - Hymenobacter oligotrophus
KEGG pathway hyh00562
Organism: Hymenobacter oligotrophus (Prokaryotes > Bacteria > Bacteroidota > Hymenobacter)
Derived from the reference map by orthology, which does not show that the pathway is active here.
Class: Metabolism > Carbohydrate metabolism

## Reactions
  1D-myo-Inositol 3-phosphate => myo-Inositol. 1D-myo-Inositol 3-phosphate + H2O <=> myo-Inositol + Orthophosphate (R01187, EC 3.1.3.25). Catalysed by myo-inositol-1(or 4)-monophosphatase: D3Y59_13420.
  Inositol 1-phosphate => myo-Inositol. Inositol 1-phosphate + H2O <=> myo-Inositol + Orthophosphate (R01185, EC 3.1.3.25). Catalysed by myo-inositol-1(or 4)-monophosphatase: D3Y59_13420.
  Glycerone phosphate => D-Glyceraldehyde 3-phosphate. D-Glyceraldehyde 3-phosphate <=> Glycerone phosphate (R01015, EC 5.3.1.1). Catalysed by triosephosphate isomerase (TIM): D3Y59_15570.
  myo-Inositol 4-phosphate => myo-Inositol. myo-Inositol 4-phosphate + H2O <=> myo-Inositol + Orthophosphate (R01186, EC 3.1.3.25). Catalysed by myo-inositol-1(or 4)-monophosphatase: D3Y59_13420.
